DUMP biosynthesis in Primorskyibacter sedentarius

Class: Pyrimidine metabolism. Proteins placed by automatic annotation (unreviewed entries).

Sub-pathway: dUMP from dCTP (dUTP route)
Step 2 of 2: dUTP diphosphatase (EC 3.6.1.23). Genes: dut (EDD52_110161, A0A4R3JAA1)
  dUTP + H2O = dUMP + diphosphate + H(+) [RHEA:10248]
